Organism: Fusarium vanettenii 77-13-4. Proteins placed by automatic annotation (unreviewed entries).

Sub-pathway: (S)-dihydroorotate from bicarbonate
Step 2 of 3: aspartate carbamoyltransferase (EC 2.1.3.2); carbamoyl-phosphate synthase (glutamine-hydrolyzing) (EC 6.3.5.5); carbamoyl-phosphate synthase (ammonia) (EC 6.3.4.16); glutaminase (EC 3.5.1.2). Genes: NECHADRAFT_103501 (C7Z4U9)
  carbamoyl phosphate + L-aspartate = N-carbamoyl-L-aspartate + phosphate + H(+) [RHEA:20013]
  hydrogencarbonate + L-glutamine + 2 ATP + H2O = carbamoyl phosphate + L-glutamate + 2 ADP + phosphate + 2 H(+) [RHEA:18633]
  hydrogencarbonate + NH4(+) + 2 ATP = carbamoyl phosphate + 2 ADP + phosphate + 2 H(+) [RHEA:18029]
  L-glutamine + H2O = L-glutamate + NH4(+) [RHEA:15889]

Sub-pathway: UMP from orotate
Step 1 of 2: orotate phosphoribosyltransferase (EC 2.4.2.10). Genes: NECHADRAFT_58075 (C7Z754)
  orotidine 5'-phosphate + diphosphate = orotate + 5-phospho-alpha-D-ribose 1-diphosphate [RHEA:10380]

Not placed at a step:
Member: dihydroorotate oxidase (fumarate) (EC 1.3.98.1). Genes: NECHADRAFT_87157 (C7ZII6)
  (S)-dihydroorotate + fumarate = orotate + succinate [RHEA:30059]
Other members. Genes: NECHADRAFT_99952 (C7YPL8), NECHADRAFT_76575 (C7Z4M7)

Pathway: UMP biosynthesis via de novo pathway (pyrimidine metabolism) in Fusarium vanettenii 77-13-4.
